Organism: Rattus norvegicus (translated from human by orthology)
Evidence: text mining, prediction, high-throughput screens or automatic expansion of pathway diagrams; not curated as such by hand

Text-mined or predicted regulation:
1. Transcription factors without a cited paper, each regulates transcription of [this gene product]: A0A8I5ZMQ8, Egr1, Esr1, Ets1, Fos, Foxa1, Gata3, Hnf4a, Spi1, Tfap2c, Tp53 [PAZAR, DoRothEA confidence D]; A6JL60 [ENCODE-proximal]; A6K2T4 [HOCOMOCO, ReMap, DoRothEA confidence C]; Elf5 [ReMap, DoRothEA confidence D]

Target: Gstcd
Identifier: A0A8I6AB77